Arginine biosynthesis - Tannerella serpentiformis
KEGG pathway toh00220
Organism: Tannerella serpentiformis (Prokaryotes > Bacteria > Bacteroidota > Tannerella)
The steps and any description are KEGG's general ones. This genome's genes are matched to them by orthology.
Only part of this genome's gene assignments is listed here.
Class: Metabolism > Amino acid metabolism

Reactions:
  2-Oxoglutarate => L-Glutamate. L-Aspartate + 2-Oxoglutarate <=> Oxaloacetate + L-Glutamate (R00355, EC 2.6.1.1). Catalysed by aspartate aminotransferase: BCB71_03020, BCB71_09280.
